Organism: Elaeis guineensis
Source: MapMan bin assignment (PLAZA 5.0)

Genes assigned to this bin (4):
p5.00_sc00027_p0150, p5.00_sc00013_p0066, p5.00_sc00136_p0052, p5.00_sc00027_p0151

MapMan bin: Lipid metabolism > glycerolipid biosynthesis > phosphatidylglycerol > CDP-diacylglycerol synthase
Identifier: 5.2.7.1
Parent bin: Lipid metabolism > glycerolipid biosynthesis > phosphatidylglycerol
